D-Amino acid metabolism - Corynebacterium hesseae
KEGG pathway ches00470
Organism: Corynebacterium hesseae (Prokaryotes > Bacteria > Actinomycetota > Corynebacterium)
The steps and any description are KEGG's general ones. This genome's genes are matched to them by orthology.
Only part of this genome's gene assignments is listed here.
Class: Metabolism > Metabolism of other amino acids

Reactions:
* L-Alanine <=> D-Alanine (R00401, EC 5.1.1.1). Catalysed by alanine racemase: alr (R3O64_02230).
* D-Glutamine => D-Glutamate. D-Glutamine + H2O <=> D-Glutamate + Ammonia (R01579, EC 3.5.1.2). Catalysed by phosphoribosylformylglycinamidine synthase subunit PurQ / glutaminase: purQ (R3O64_10895).
* D-Glutamate => UDP-N-acetylmuramoyl-L-alanyl-D-glutamate. ATP + UDP-N-acetylmuramoyl-L-alanine + D-Glutamate <=> ADP + Orthophosphate + UDP-N-acetylmuramoyl-L-alanyl-D-glutamate (R02783, EC 6.3.2.9). Catalysed by UDP-N-acetylmuramoylalanine--D-glutamate ligase: murD (R3O64_08655).
* L-Glutamate <=> D-Glutamate (R00260, EC 5.1.1.3). Catalysed by glutamate racemase: murI (R3O64_10510).
* LL-2,6-Diaminoheptanedioate <=> meso-2,6-Diaminoheptanedioate (R02735, EC 5.1.1.7). Catalysed by diaminopimelate epimerase: dapF (R3O64_07745).
* meso-2,6-Diaminoheptanedioate => L-Lysine. meso-2,6-Diaminoheptanedioate <=> L-Lysine + CO2 (R00451, EC 4.1.1.20). Catalysed by diaminopimelate decarboxylase: lysA (R3O64_05420).
